EMBL GEMs Azotobacter chroococcum NCIMB 8003: Pyruvate metabolism
Organism: Azotobacter chroococcum NCIMB 8003
11 reactions and 18 genes.
The model file names no subsystems; reactions are grouped by the subsystem or pathway that their identifiers have in BiGG, VMH, KEGG or MetaCyc, so a group may be only a fragment of its pathway.

1. Acetate kinase, EC 2.7.2.15
   Acetate + ATP ⇌ Acetyl phosphate + ADP  (cytosol)
   Genes: ACG10_RS08280 [WP_039804742_1] or WP_039807163.1

2. Phosphotransacetylase, EC 2.3.1.8
   Acetyl-CoA + Phosphate ⇌ Acetyl phosphate + Coenzyme A  (cytosol)
   Genes: WP_039804744.1 or ACG10_RS21055 [WP_039807160_1]

3. Acetyl-CoA synthetase, EC 6.2.1.1
   Acetate + ATP + Coenzyme A → Acetyl-CoA + AMP + Diphosphate  (cytosol)
   Genes: WP_039801620.1 or WP_039802080.1 or WP_039803048.1

4. Acetaldehyde dehydrogenase (acetylating), EC 1.2.1.10
   Acetaldehyde + Coenzyme A + Nicotinamide adenine dinucleotide ⇌ Acetyl-CoA + H+ + Nicotinamide adenine dinucleotide - reduced  (cytosol)
   Genes: WP_039805338.1

5. Succinyl-CoA:acetate CoA transferase, EC 2.8.3.18
   Acetate + Succinyl-CoA ⇌ Acetyl-CoA + Succinate  (cytosol)
   Genes: ACG10_RS13730 [WP_039803157_1]

6. (S)-Malate:(acceptor) oxidoreductase, EC 1.1.5.4
   Flavin adenine dinucleotide oxidized + L-Malate → Flavin adenine dinucleotide reduced + Oxaloacetate  (cytosol)
   Genes: WP_039806628.1

7. Oxaloacetate decarboxylase, EC 4.1.1.3
   H+ + Oxaloacetate → CO2 + Pyruvate  (cytosol)
   Genes: WP_039800971.1 or WP_039803083.1

8. D-lactate dehydrogenase, EC 1.1.1.28
   D-Lactate + Nicotinamide adenine dinucleotide ⇌ H+ + Nicotinamide adenine dinucleotide - reduced + Pyruvate  (cytosol)
   Genes: WP_039806029.1

9. D-Lactaldehyde NAD+ oxidoreductase (glutathione-formylating)
   Reduced glutathione + D-Lactaldehyde + Nicotinamide adenine dinucleotide ⇌ H+ + (R)-S-Lactoylglutathione + Nicotinamide adenine dinucleotide - reduced  (cytosol)
   Genes: WP_039801595.1 or WP_039802671.1

10. Alcohol dehydrogenase  reverse rxn  acetaldehyde   ethanol, EC 1.1.1.71
   Acetaldehyde + H+ + Nicotinamide adenine dinucleotide - reduced → Ethanol + Nicotinamide adenine dinucleotide  (cytosol)
   Genes: WP_039803979.1 or WP_039805935.1

11. Alcohol dehydrogenase (ethanol), EC 1.1.1.71
   Ethanol + Nicotinamide adenine dinucleotide ⇌ Acetaldehyde + H+ + Nicotinamide adenine dinucleotide - reduced  (cytosol)
   Genes: WP_039800671.1 or WP_039802671.1 or WP_039803979.1 or WP_039805935.1